Pyrimidine salvage in Salinibacter ruber M8

Genome GCF_000090405.2 (Other_Bacteria); 7 of 11 orthologous groups present.

- Cdd, Cytidine deaminase (COG0295; EC 3.5.4.5): SRM_RS17800 (WP_231847046.1, 267 aa)
- Upp, Uracil phosphoribosyltransferase (COG0035; EC 2.4.2.9): SRM_RS07680 (WP_013061812.1, 210 aa)
- PyrR, Uracil phosphoribosyltransferase (COG2065; EC 2.4.2.9): SRM_RS07930 (WP_043552258.1, 199 aa), SRM_RS14905 (WP_231847200.1, 170 aa)
- Udk, Uridine kinase (COG0572; EC 2.7.1.48): SRM_RS03550 (WP_011403303.1, 223 aa)
- DeoA, Thymidine phosphorylase (COG0213; EC 2.4.2.4): SRM_RS07010 (WP_013061694.1, 455 aa)
- NrdB, Ribonucleotide reductase beta subunit (COG0208; EC 1.17.4.1): SRM_RS01465 (WP_013060642.1, 324 aa)
- NrdA, Ribonucleotide reductase alpha subunit (COG0209; EC 1.17.4.1): SRM_RS01470 (WP_013060643.1, 560 aa), SRM_RS02415 (WP_013060862.1, 908 aa)
Not found in this genome: SsnA (COG0402), Tdk (COG1435), Udp (COG2820), URH1 (COG1957)
